L-arginine biosynthesis in Metabacillus idriensis

Class: Amino-acid biosynthesis. Proteins placed by automatic annotation (unreviewed entries).

Sub-pathway: N(2)-acetyl-L-ornithine from L-glutamate
Step 1 of 4: amino-acid N-acetyltransferase (EC 2.3.1.1); glutamate N-acetyltransferase (EC 2.3.1.35). Genes: argJ (GJU41_01895, A0A6I2M8F2)
  L-glutamate + acetyl-CoA = N-acetyl-L-glutamate + CoA + H(+) [RHEA:24292]
  N(2)-acetyl-L-ornithine + L-glutamate = N-acetyl-L-glutamate + L-ornithine [RHEA:15349]
Step 2 of 4: acetylglutamate kinase (EC 2.7.2.8). Genes: argB (GJU41_01900, A0A6I2M5R7)
  N-acetyl-L-glutamate + ATP = N-acetyl-L-glutamyl 5-phosphate + ADP [RHEA:14629]
Step 3 of 4: N-acetyl-gamma-glutamyl-phosphate reductase (EC 1.2.1.38). Genes: argC (GJU41_01890, A0A6I2M3Q6)
  N-acetyl-L-glutamate 5-semialdehyde + phosphate + NADP(+) = N-acetyl-L-glutamyl 5-phosphate + NADPH + H(+) [RHEA:21588]
Step 4 of 4: acetylornithine transaminase (EC 2.6.1.11). Genes: argD (GJU41_01905, A0A6I2MA73)
  N(2)-acetyl-L-ornithine + 2-oxoglutarate = N-acetyl-L-glutamate 5-semialdehyde + L-glutamate [RHEA:18049]

Sub-pathway: carbamoyl phosphate from bicarbonate
Step 1 of 1: carbamoyl-phosphate synthase (glutamine-hydrolyzing) (EC 6.3.5.5). Genes: carA (GJU41_01910, A0A6I2M5U7), carA (GJU41_06380, A0A6I2MCU2)
  hydrogencarbonate + L-glutamine + 2 ATP + H2O = carbamoyl phosphate + L-glutamate + 2 ADP + phosphate + 2 H(+) [RHEA:18633]
  L-glutamine + H2O = L-glutamate + NH4(+) [RHEA:15889]
Step 1 of 1: carbamoyl-phosphate synthase (glutamine-hydrolyzing) (EC 6.3.5.5); carbamoyl-phosphate synthase (ammonia) (EC 6.3.4.16). Genes: carB (GJU41_01915, A0A6I2M3P2), carB (GJU41_06385, A0A6I2M892)
  hydrogencarbonate + L-glutamine + 2 ATP + H2O = carbamoyl phosphate + L-glutamate + 2 ADP + phosphate + 2 H(+) [RHEA:18633]
  hydrogencarbonate + NH4(+) + 2 ATP = carbamoyl phosphate + 2 ADP + phosphate + 2 H(+) [RHEA:18029]

Sub-pathway: L-arginine from L-ornithine and carbamoyl phosphate
Step 2 of 3: argininosuccinate synthase (EC 6.3.4.5). Genes: argG (GJU41_15625, A0A6I2MDP9)
  L-citrulline + L-aspartate + ATP = 2-(N(omega)-L-arginino)succinate + AMP + diphosphate + H(+) [RHEA:10932]
Step 3 of 3: argininosuccinate lyase (EC 4.3.2.1). Genes: argH (GJU41_19710, A0A6I2MEL9), argH (GJU41_15630, A0A6I2MHS2)
  2-(N(omega)-L-arginino)succinate = fumarate + L-arginine [RHEA:24020]

Not placed at a step:
Other members. Genes: argR (GJU41_16795, A0A6I2MGP6)
